Pathway: Porphyrin metabolism - Bacteroides hominis Tbg-22
KEGG pathway bhom00860
Organism: Bacteroides hominis Tbg-22
Projected from a reference pathway through KEGG orthologs, so not all of it need apply to this organism.
Only part of this genome's gene assignments is listed here.
Class: Metabolism > Metabolism of cofactors and vitamins

Reactions
Cobalt-sirohydrochlorin => Cobalt-factor III. Cobalt-sirohydrochlorin + S-Adenosyl-L-methionine <=> Cobalt-factor III + S-Adenosyl-L-homocysteine (R05808, EC 2.1.1.151). Catalysed by precorrin-2/cobalt-factor-2 C20-methyltransferase: OXB14_012835.
Precorrin 2 => Precorrin 3A. S-Adenosyl-L-methionine + Precorrin 2 <=> S-Adenosyl-L-homocysteine + Precorrin 3A + H+ (R03948, EC 2.1.1.130). Catalysed by precorrin-2/cobalt-factor-2 C20-methyltransferase: OXB14_012835.
L-Glutamate => L-Glutamyl-tRNA(Glu). tRNA(Glu) + L-Glutamate + ATP <=> L-Glutamyl-tRNA(Glu) + Diphosphate + AMP (R05578, EC 6.1.1.17). Catalysed by glutamyl-tRNA synthetase: gltX (OXB14_001905).
Adenosyl cobinamide => Adenosyl cobinamide phosphate. Adenosyl cobinamide + ATP <=> Adenosyl cobinamide phosphate + ADP (R05221, EC 2.7.1.156). Catalysed by adenosylcobinamide kinase / adenosylcobinamide-phosphate guanylyltransferase: cobU (OXB14_014270).
Adenosyl cobinamide => Adenosyl cobinamide phosphate. Adenosyl cobinamide + GTP <=> Adenosyl cobinamide phosphate + GDP (R06558, EC 2.7.1.156). Catalysed by adenosylcobinamide kinase / adenosylcobinamide-phosphate guanylyltransferase: cobU.
Adenosyl cobinamide phosphate => Adenosine-GDP-cobinamide. Adenosyl cobinamide phosphate + GTP <=> Adenosine-GDP-cobinamide + Diphosphate (R05222, EC 2.7.7.62). Catalysed by adenosylcobinamide kinase / adenosylcobinamide-phosphate guanylyltransferase: cobU.
N1-(5-Phospho-alpha-D-ribosyl)-5,6-dimethylbenzimidazole => alpha-Ribazole. N1-(5-Phospho-alpha-D-ribosyl)-5,6-dimethylbenzimidazole + H2O <=> alpha-Ribazole + Orthophosphate (R04594, EC 3.1.3.73). Catalysed by alpha-ribazole phosphatase: cobC (OXB14_014285).
